AGORA2 Klebsiella pneumoniae CHS153: Purine synthesis
Organism: Klebsiella pneumoniae CHS153
13 reactions and 12 genes.
Reactions are grouped by the subsystem they have in other AGORA2 strains.

1. adenylsuccinate lyase (ADSL1r), EC 4.3.2.2
   N6-(1,2-Dicarboxyethyl)-AMP <=> AMP + Fumarate  (cytoplasm)
   Genes: Klebsiella_pneumoniae_CHS153__.RAST.CDS.752

2. adenylosuccinate lyase (ADSL2r), EC 4.3.2.2
   (S)-2-[5-Amino-1-(5-phospho-D-ribosyl)imidazole-4-carboxamido]succinate <=> 5-Amino-1-(5-Phospho-D-ribosyl)imidazole-4-carboxamide + Fumarate  (cytoplasm)
   Genes: Klebsiella_pneumoniae_CHS153__.RAST.CDS.752

3. Phosphoribosylaminoimidazolecarboxamide Formyltransferase (AICART), EC 2.1.2.3
   10-Formyltetrahydrofolate + 5-Amino-1-(5-Phospho-D-ribosyl)imidazole-4-carboxamide <=> 5-Formamido-1-(5-phospho-D-ribosyl)imidazole-4-carboxamide + 5,6,7,8-Tetrahydrofolate  (cytoplasm)
   Genes: Klebsiella_pneumoniae_CHS153__.RAST.CDS.2355 and Klebsiella_pneumoniae_CHS153__.RAST.CDS.2355

4. IMP Cyclohydrolase (IMPC), EC 2.1.2.3, 3.5.4.10
   H2O + IMP <=> 5-Formamido-1-(5-phospho-D-ribosyl)imidazole-4-carboxamide  (cytoplasm)
   Genes: Klebsiella_pneumoniae_CHS153__.RAST.CDS.2355 and Klebsiella_pneumoniae_CHS153__.RAST.CDS.2355

5. Glutamine Phosphoribosyldiphosphate Amidotransferase (GLUPRT), EC 2.4.2.14
   L-glutamine + H2O + 5-Phospho-alpha-D-ribose 1-diphosphate => L-glutamate + Diphosphate + 5-Phospho-beta-D-ribosylamine  (cytoplasm)
   Genes: Klebsiella_pneumoniae_CHS153__.RAST.CDS.3805

6. phosphoribosylglycinamide synthetase (PRAGS), EC 6.3.4.13
   ATP + Glycine + 5-Phospho-beta-D-ribosylamine => ADP + N1-(5-Phospho-D-ribosyl)glycinamide + H+ + phosphate  (cytoplasm)
   Genes: Klebsiella_pneumoniae_CHS153__.RAST.CDS.2354

7. phosphoribosylglycinamide formyltransferase, irreversible (GARFTi), EC 2.1.2.2
   10-Formyltetrahydrofolate + N1-(5-Phospho-D-ribosyl)glycinamide => N2-Formyl-N1-(5-phospho-D-ribosyl)glycinamide + H+ + 5,6,7,8-Tetrahydrofolate  (cytoplasm)
   Genes: Klebsiella_pneumoniae_CHS153__.RAST.CDS.3928

8. Phosphoribosylformylglycinamidine Synthase (PRFGS), EC 6.3.5.3
   ATP + N2-Formyl-N1-(5-phospho-D-ribosyl)glycinamide + L-glutamine + H2O => ADP + 2-(Formamido)-N1-(5-phospho-D-ribosyl)acetamidine + L-glutamate + H+ + phosphate  (cytoplasm)
   Genes: Klebsiella_pneumoniae_CHS153__.RAST.CDS.4039 and unknown gene and Klebsiella_pneumoniae_CHS153__.RAST.CDS.4039

9. phosphoribosylaminoimidazole synthase (PRAIS), EC 6.3.3.1
   ATP + 2-(Formamido)-N1-(5-phospho-D-ribosyl)acetamidine => ADP + 5-amino-1-(5-phospho-D-ribosyl)imidazole + 2 H+ + phosphate  (cytoplasm)
   Genes: Klebsiella_pneumoniae_CHS153__.RAST.CDS.3927

10. Phosphoribosylaminoimidazole carboxylase (AIRC4), EC 4.1.1.21
   5-amino-1-(5-phospho-D-ribosyl)imidazole + ATP + Bicarbonate => 5-amino-1-(5-phospho-D-ribosyl)imidazole-4-carboxylate + ADP + H+ + phosphate  (cytoplasm)
   Genes: Klebsiella_pneumoniae_CHS153__.RAST.CDS.1540 and Klebsiella_pneumoniae_CHS153__.RAST.CDS.1539

11. phosphoribosylaminoimidazolesuccinocarboxamide synthase (PRASCSi), EC 6.3.2.6
   5-amino-1-(5-phospho-D-ribosyl)imidazole-4-carboxylate + L-aspartate + ATP => (S)-2-[5-Amino-1-(5-phospho-D-ribosyl)imidazole-4-carboxamido]succinate + ADP + H+ + phosphate  (cytoplasm)
   Genes: Klebsiella_pneumoniae_CHS153__.RAST.CDS.3912

12. GAR transformylase-T (GART), EC 2.1.2.-
   ATP + Formate + N1-(5-Phospho-D-ribosyl)glycinamide => ADP + N2-Formyl-N1-(5-phospho-D-ribosyl)glycinamide + H+ + phosphate  (cytoplasm)
   Genes: Klebsiella_pneumoniae_CHS153__.RAST.CDS.3327

13. Insosine Kinase (INSK), EC 2.7.1.73
   ATP + Inosine => ADP + H+ + IMP  (cytoplasm)
   Genes: Klebsiella_pneumoniae_CHS153__.RAST.CDS.1559